Organism: Paracoccus salipaludis. Proteins placed by automatic annotation (unreviewed entries).

Member: glucuronate isomerase (EC 5.3.1.12). Genes: uxaC (CK240_01935, A0A2A2GPE8)
  D-glucuronate = D-fructuronate [RHEA:13049]
  aldehydo-D-galacturonate = keto-D-tagaturonate [RHEA:27702]
Member: mannonate dehydratase (EC 4.2.1.8). Genes: uxuA (CK240_01385, A0A2A2GP62)
  D-mannonate = 2-dehydro-3-deoxy-D-gluconate + H2O [RHEA:20097]

Pathway: pentose and glucuronate interconversion (carbohydrate metabolism) in Paracoccus salipaludis.
